# Arginine and proline metabolism - Vibrio cholerae O1 O395
KEGG pathway vco00330
Organism: Vibrio cholerae O1 O395 (Prokaryotes > Bacteria > other Gammaproteobacteria > Vibrio)
Projected from a reference pathway through KEGG orthologs, so not all of it need apply to this organism.
Class: Metabolism > Amino acid metabolism

## Proline biosynthesis, glutamate => proline (module M00015, complete in this genome)
(1) L-Glutamate => L-Glutamyl 5-phosphate. ATP + L-Glutamate <=> ADP + L-Glutamyl 5-phosphate (R00239, EC 2.7.2.11). Catalysed by glutamate 5-kinase: proB (VC0395_A1864).
(2) L-Glutamyl 5-phosphate => L-Glutamate 5-semialdehyde. L-Glutamate 5-semialdehyde + Orthophosphate + NADP+ <=> L-Glutamyl 5-phosphate + NADPH + H+ (R03313, EC 1.2.1.41). Catalysed by glutamate-5-semialdehyde dehydrogenase: proA (VC0395_A1863).
(3) L-Glutamate 5-semialdehyde <=> (S)-1-Pyrroline-5-carboxylate. L-Glutamate 5-semialdehyde <=> (S)-1-Pyrroline-5-carboxylate + H2O (R03314). Non-enzymatic.
(4) (S)-1-Pyrroline-5-carboxylate <=> L-Proline. L-Proline + NADP+ <=> (S)-1-Pyrroline-5-carboxylate + NADPH + H+ (R01251, EC 1.5.1.2). Catalysed by pyrroline-5-carboxylate reductase: proC (VC0395_A0012).

## Proline degradation, proline => glutamate (module M00970, complete in this genome)
(1) L-Proline => (S)-1-Pyrroline-5-carboxylate. L-Proline + Quinone <=> (S)-1-Pyrroline-5-carboxylate + Hydroquinone (R01253, EC 1.5.5.2). Catalysed by RHH-type transcriptional regulator, proline utilization regulon repressor / proline dehydrogenase / delta 1-pyrroline-5-carboxylate dehydrogenase: putA (VC0395_0169).
(2) (S)-1-Pyrroline-5-carboxylate <=> L-Glutamate 5-semialdehyde. L-Glutamate 5-semialdehyde <=> (S)-1-Pyrroline-5-carboxylate + H2O (R03314). Non-enzymatic.
(3) L-Glutamate 5-semialdehyde => L-Glutamate. L-Glutamate 5-semialdehyde + NADP+ + H2O <=> L-Glutamate + NADPH + H+ (R13148, EC 1.2.1.88). Catalysed by RHH-type transcriptional regulator, proline utilization regulon repressor / proline dehydrogenase / delta 1-pyrroline-5-carboxylate dehydrogenase: putA.

## Arginine succinyltransferase pathway, arginine => glutamate (module M00879, partly present)
(1) L-Arginine => N2-Succinyl-L-arginine. Succinyl-CoA + L-Arginine <=> CoA + N2-Succinyl-L-arginine (R00832, EC 2.3.1.109). Catalysed by arginine N-succinyltransferase: VC0395_A2194.
(2) N2-Succinyl-L-arginine => N2-Succinyl-L-ornithine. Reaction R04189. No gene is listed for this step.
(3) N2-Succinyl-L-ornithine => N-Succinyl-L-glutamate 5-semialdehyde. Reaction R04217. No gene is listed for this step.
(4) N-Succinyl-L-glutamate 5-semialdehyde => N-Succinyl-L-glutamate. N-Succinyl-L-glutamate 5-semialdehyde + NAD+ + H2O <=> N-Succinyl-L-glutamate + NADH + H+ (R05049, EC 1.2.1.71). Catalysed by succinylglutamic semialdehyde dehydrogenase: aruD (VC0395_A2193).
(5) N-Succinyl-L-glutamate => L-Glutamate. N-Succinyl-L-glutamate + H2O <=> L-Glutamate + Succinate (R00411, EC 3.5.1.96). Catalysed by succinylglutamate desuccinylase: astE (VC0395_A0863).

## Polyamine biosynthesis, arginine => agmatine => putrescine => spermidine (module M00133, partly present)
(1) L-Arginine => Agmatine. L-Arginine <=> Agmatine + CO2 (R00566, EC 4.1.1.19). Catalysed by arginine decarboxylase: speA (VC0395_0419).
(2) Agmatine => Putrescine. Agmatine + H2O <=> Putrescine + Urea (R01157, EC 3.5.3.11). Catalysed by agmatinase: speB (VC0395_0420).
(3) New starting compound: S-Adenosyl-L-methionine => S-Adenosylmethioninamine. Reaction R00178. No gene is listed for this step.
(4) S-Adenosylmethioninamine + Putrescine => Spermidine. Reaction R01920. No gene is listed for this step.

## Further reactions
  (S)-1-Pyrroline-5-carboxylate <=> L-Proline. L-Proline + NAD+ <=> (S)-1-Pyrroline-5-carboxylate + NADH + H+ (R01248, EC 1.5.1.2). Catalysed by pyrroline-5-carboxylate reductase: proC.
  L-Ornithine => Putrescine. L-Ornithine <=> Putrescine + CO2 (R00670, EC 4.1.1.17). Catalysed by ornithine decarboxylase: speF (VC0395_0179).
  Putrescine => N-Acetylputrescine. Acetyl-CoA + Putrescine <=> CoA + N-Acetylputrescine (R01154, EC 2.3.1.57). Catalysed by diamine N-acetyltransferase: speG (VC0395_0291).
  L-Aspartate 4-semialdehyde + Putrescine => Carboxyspermidine. Putrescine + L-Aspartate 4-semialdehyde + NADPH + H+ <=> Carboxyspermidine + H2O + NADP+ (R09079, EC 1.5.1.43). Catalysed by carboxynorspermidine synthase: VC0395_A1231.
  Carboxyspermidine => Spermidine. Carboxyspermidine <=> Spermidine + CO2 (R09081, EC 4.1.1.96). Catalysed by carboxynorspermidine decarboxylase: nspC (VC0395_A1230).
  L-Glutamate 5-semialdehyde => L-Glutamate. L-Glutamate 5-semialdehyde + NAD+ + H2O <=> L-Glutamate + NADH + H+ (R00245, EC 1.2.1.88). Catalysed by RHH-type transcriptional regulator, proline utilization regulon repressor / proline dehydrogenase / delta 1-pyrroline-5-carboxylate dehydrogenase: putA.
  (S)-1-Pyrroline-5-carboxylate => L-Glutamate. (S)-1-Pyrroline-5-carboxylate + NAD+ + 2 H2O <=> L-Glutamate + NADH + H+ (R00707, EC 1.2.1.88). Catalysed by RHH-type transcriptional regulator, proline utilization regulon repressor / proline dehydrogenase / delta 1-pyrroline-5-carboxylate dehydrogenase: putA.
  L-1-Pyrroline-3-hydroxy-5-carboxylate => Hydroxyproline. Hydroxyproline + NAD+ <=> L-1-Pyrroline-3-hydroxy-5-carboxylate + NADH + H+ (R03291, EC 1.5.1.2). Catalysed by pyrroline-5-carboxylate reductase: proC.
  L-1-Pyrroline-3-hydroxy-5-carboxylate => Hydroxyproline. Hydroxyproline + NADP+ <=> L-1-Pyrroline-3-hydroxy-5-carboxylate + NADPH + H+ (R03293, EC 1.5.1.2). Catalysed by pyrroline-5-carboxylate reductase: proC.
  L-4-Hydroxyglutamate semialdehyde => L-erythro-4-Hydroxyglutamate. L-erythro-4-Hydroxyglutamate + NADH + H+ <=> L-4-Hydroxyglutamate semialdehyde + NAD+ + H2O (R05051, EC 1.2.1.88). Catalysed by RHH-type transcriptional regulator, proline utilization regulon repressor / proline dehydrogenase / delta 1-pyrroline-5-carboxylate dehydrogenase: putA.
  L-erythro-4-Hydroxyglutamate => (4R)-4-Hydroxy-2-oxoglutarate. L-erythro-4-Hydroxyglutamate + 2-Oxoglutarate <=> (4R)-4-Hydroxy-2-oxoglutarate + L-Glutamate (R05052, EC 2.6.1.1). Catalysed by aspartate aminotransferase: VC0395_0447.
  L-1-Pyrroline-3-hydroxy-5-carboxylate => L-erythro-4-Hydroxyglutamate. L-1-Pyrroline-3-hydroxy-5-carboxylate + NAD+ + 2 H2O <=> L-erythro-4-Hydroxyglutamate + NADH + H+ (R04444, EC 1.2.1.88). Catalysed by RHH-type transcriptional regulator, proline utilization regulon repressor / proline dehydrogenase / delta 1-pyrroline-5-carboxylate dehydrogenase: putA.
  L-1-Pyrroline-3-hydroxy-5-carboxylate => L-erythro-4-Hydroxyglutamate. L-1-Pyrroline-3-hydroxy-5-carboxylate + NADP+ + 2 H2O <=> L-erythro-4-Hydroxyglutamate + NADPH + H+ (R04445, EC 1.2.1.88). Catalysed by RHH-type transcriptional regulator, proline utilization regulon repressor / proline dehydrogenase / delta 1-pyrroline-5-carboxylate dehydrogenase: putA.
  1,3-Diaminopropane + L-Aspartate 4-semialdehyde => Carboxynorspermidine. 1,3-Diaminopropane + L-Aspartate 4-semialdehyde + NADPH + H+ <=> Carboxynorspermidine + H2O + NADP+ (R09080, EC 1.5.1.43). Catalysed by carboxynorspermidine synthase: VC0395_A1231.
  Carboxynorspermidine => Norspermidine. Carboxynorspermidine <=> Norspermidine + CO2 (R09082, EC 4.1.1.96). Catalysed by carboxynorspermidine decarboxylase: nspC.

## Modules complete in this genome
  Proline biosynthesis, glutamate => proline (M00015)
  Proline degradation, proline => glutamate (M00970)
